# Porphyrin metabolism - Chloroherpeton thalassium
KEGG pathway cts00860
Organism: Chloroherpeton thalassium (Prokaryotes > Bacteria > Chlorobiota > Chloroherpeton)
The steps and any description are KEGG's general ones. This genome's genes are matched to them by orthology.
Class: Metabolism > Metabolism of cofactors and vitamins

[Cobalamin biosynthesis, cobyrinate a,c-diamide => cobalamin (module M00122, complete in this genome)]
1) Cob(II)yrinate a,c diamide => Adenosyl cobyrinate a,c diamide. 2 ATP + 2 Cob(II)yrinate a,c diamide + [Reduced NADPH---hemoprotein reductase] <=> 2 Triphosphate + 2 Adenosyl cobyrinate a,c diamide + [Oxidized NADPH---hemoprotein reductase] (R12184, EC 2.5.1.17). Catalysed by cob(I)alamin adenosyltransferase: Ctha_2211; cob(I)alamin adenosyltransferase: Ctha_2119.
2) Adenosyl cobyrinate a,c diamide => Adenosyl cobyrinate hexaamide. Adenosyl cobyrinate a,c diamide + 4 L-Glutamine + 4 ATP + 4 H2O <=> Adenosyl cobyrinate hexaamide + 4 L-Glutamate + 4 Orthophosphate + 4 ADP (R05225, EC 6.3.5.10). Catalysed by adenosylcobyric acid synthase: Ctha_1276.
3) Adenosyl cobyrinate hexaamide => Adenosyl cobinamide. ATP + Adenosyl cobyrinate hexaamide + (R)-1-Aminopropan-2-ol <=> ADP + Orthophosphate + Adenosyl cobinamide (R07302, EC 6.3.1.10). Catalysed by adenosylcobinamide-phosphate synthase: Ctha_1273.
4) Adenosyl cobinamide => Adenosyl cobinamide phosphate. Adenosyl cobinamide + ATP <=> Adenosyl cobinamide phosphate + ADP (R05221, EC 2.7.1.156). Catalysed by adenosylcobinamide kinase / adenosylcobinamide-phosphate guanylyltransferase: Ctha_1963. Alternatively: Adenosyl cobinamide + GTP <=> Adenosyl cobinamide phosphate + GDP (R06558, EC 2.7.1.156). Catalysed by adenosylcobinamide kinase / adenosylcobinamide-phosphate guanylyltransferase: Ctha_1963.
Alternative to steps 3-4: Adenosyl cobyrinate hexaamide => Adenosyl cobinamide phosphate. Adenosyl cobyrinate hexaamide + D-1-Aminopropan-2-ol O-phosphate + ATP <=> Adenosyl cobinamide phosphate + ADP + Orthophosphate (R06529, EC 6.3.1.10). Catalysed by adenosylcobinamide-phosphate synthase: Ctha_1273.
5) Adenosyl cobinamide phosphate => Adenosine-GDP-cobinamide. Adenosyl cobinamide phosphate + GTP <=> Adenosine-GDP-cobinamide + Diphosphate (R05222, EC 2.7.7.62). Catalysed by adenosylcobinamide kinase / adenosylcobinamide-phosphate guanylyltransferase: Ctha_1963.
6) New starting compound: Dimethylbenzimidazole => N1-(5-Phospho-alpha-D-ribosyl)-5,6-dimethylbenzimidazole. Nicotinate D-ribonucleotide + Dimethylbenzimidazole <=> Nicotinate + N1-(5-Phospho-alpha-D-ribosyl)-5,6-dimethylbenzimidazole + H+ (R04148, EC 2.4.2.21). Catalysed by nicotinate-nucleotide--dimethylbenzimidazole phosphoribosyltransferase: Ctha_0107.
7) N1-(5-Phospho-alpha-D-ribosyl)-5,6-dimethylbenzimidazole => alpha-Ribazole. N1-(5-Phospho-alpha-D-ribosyl)-5,6-dimethylbenzimidazole + H2O <=> alpha-Ribazole + Orthophosphate (R04594, EC 3.1.3.73). Catalysed by alpha-ribazole phosphatase: Ctha_0109.
8) Adenosine-GDP-cobinamide + alpha-Ribazole => Cobamide coenzyme. Cobamide coenzyme + GMP <=> Adenosine-GDP-cobinamide + alpha-Ribazole (R05223, EC 2.7.8.26). Catalysed by adenosylcobinamide-GDP ribazoletransferase: Ctha_0108.

[Heme biosynthesis, plants and bacteria, glutamate => heme (module M00121, partly present)]
1) L-Glutamate => L-Glutamyl-tRNA(Glu). tRNA(Glu) + L-Glutamate + ATP <=> L-Glutamyl-tRNA(Glu) + Diphosphate + AMP (R05578, EC 6.1.1.17). Catalysed by glutamyl-tRNA synthetase: Ctha_2685.
2) L-Glutamyl-tRNA(Glu) => (S)-4-Amino-5-oxopentanoate. L-Glutamyl-tRNA(Glu) + NADPH + H+ <=> (S)-4-Amino-5-oxopentanoate + tRNA(Glu) + NADP+ (R04109, EC 1.2.1.70). Catalysed by glutamyl-tRNA reductase: Ctha_2289.
3) (S)-4-Amino-5-oxopentanoate => 5-Aminolevulinate. 5-Aminolevulinate <=> (S)-4-Amino-5-oxopentanoate (R02272, EC 5.4.3.8). Catalysed by glutamate-1-semialdehyde 2,1-aminomutase: Ctha_0025, Ctha_2091.
4) 5-Aminolevulinate => Porphobilinogen. 2 5-Aminolevulinate <=> Porphobilinogen + 2 H2O (R00036, EC 4.2.1.24). Catalysed by porphobilinogen synthase: Ctha_2298.
5) Porphobilinogen => Hydroxymethylbilane. 4 Porphobilinogen + H2O <=> Hydroxymethylbilane + 4 Ammonia (R00084, EC 2.5.1.61). Catalysed by hydroxymethylbilane synthase: Ctha_2290.
6) Hydroxymethylbilane => Uroporphyrinogen III. Hydroxymethylbilane <=> Uroporphyrinogen III + H2O (R03165, EC 4.2.1.75). Catalysed by uroporphyrinogen-III synthase: Ctha_2291.
7) Uroporphyrinogen III => Coproporphyrinogen III. Uroporphyrinogen III <=> Coproporphyrinogen III + 4 CO2 (R03197, EC 4.1.1.37). Catalysed by uroporphyrinogen decarboxylase: Ctha_0924.
8) Coproporphyrinogen III => Protoporphyrinogen IX. Coproporphyrinogen III + 2 S-Adenosyl-L-methionine <=> Protoporphyrinogen IX + 2 CO2 + 2 L-Methionine + 2 5'-Deoxyadenosine (R06895, EC 1.3.98.3). Catalysed by oxygen-independent coproporphyrinogen III oxidase: Ctha_0886.
9) Protoporphyrinogen IX => Protoporphyrin. Protoporphyrinogen IX + 3 Oxygen <=> Protoporphyrin + 3 Hydrogen peroxide (R03222, EC 1.3.3.4). Catalysed by protoporphyrinogen/coproporphyrinogen III oxidase: Ctha_2411.
10) Protoporphyrin => Heme. Reaction R00310. No gene is listed for this step.

[Further reactions]
Uroporphyrinogen III => Precorrin 2. 2 S-Adenosyl-L-methionine + Uroporphyrinogen III <=> 2 S-Adenosyl-L-homocysteine + Precorrin 2 (R03194, EC 2.1.1.107). Catalysed by uroporphyrin-III C-methyltransferase: Ctha_0952, Ctha_2224.
Sirohydrochlorin => Cobalt-sirohydrochlorin. Sirohydrochlorin + Cobalt ion <=> Cobalt-sirohydrochlorin + 2 H+ (R05807, EC 4.99.1.3). Catalysed by sirohydrochlorin cobaltochelatase: Ctha_2223.
Cobalt-sirohydrochlorin => Cobalt-factor III. Cobalt-sirohydrochlorin + S-Adenosyl-L-methionine <=> Cobalt-factor III + S-Adenosyl-L-homocysteine (R05808, EC 2.1.1.151). Catalysed by precorrin-2/cobalt-factor-2 C20-methyltransferase: Ctha_2221.
Cobalt-precorrin 5B => Cobalt-precorrin 6. Cobalt-precorrin 5B + S-Adenosyl-L-methionine <=> Cobalt-precorrin 6 + S-Adenosyl-L-homocysteine (R07773, EC 2.1.1.195). Catalysed by cobalt-precorrin-5B (C1)-methyltransferase: Ctha_2212.
Cobalt-precorrin 6 => Cobalt-dihydro-precorrin 6. Cobalt-precorrin 6 + NADH + H+ <=> Cobalt-dihydro-precorrin 6 + NAD+ (R05812, EC 1.3.1.106). Catalysed by precorrin-6A/cobalt-precorrin-6A reductase: Ctha_2214.
Cobalt-dihydro-precorrin 6 => Cobalt-precorrin 7. Cobalt-dihydro-precorrin 6 + S-Adenosyl-L-methionine <=> Cobalt-precorrin 7 + S-Adenosyl-L-homocysteine + CO2 (R07774, EC 2.1.1.196). Catalysed by precorrin-6B C5,15-methyltransferase / cobalt-precorrin-6B C5,C15-methyltransferase: Ctha_2217.
Cobalt-precorrin 7 => Cobalt-precorrin 8. Cobalt-precorrin 7 + S-Adenosyl-L-methionine <=> Cobalt-precorrin 8 + S-Adenosyl-L-homocysteine (R07775, EC 2.1.1.289). Catalysed by precorrin-6B C5,15-methyltransferase / cobalt-precorrin-6B C5,C15-methyltransferase: Ctha_2217.
Cobyrinate => Cob(II)yrinate a,c diamide. Cobyrinate + 2 L-Glutamine + 2 ATP + 2 H2O <=> Cob(II)yrinate a,c diamide + 2 L-Glutamate + 2 ADP + 2 Orthophosphate (R05815, EC 6.3.5.11). Catalysed by cobyrinic acid a,c-diamide synthase: Ctha_0796.
Precorrin 2 => Precorrin 3A. S-Adenosyl-L-methionine + Precorrin 2 <=> S-Adenosyl-L-homocysteine + Precorrin 3A + H+ (R03948, EC 2.1.1.130). Catalysed by precorrin-2/cobalt-factor-2 C20-methyltransferase: Ctha_2221.
Precorrin 6X => Precorrin 6Y. Precorrin 6Y + NADP+ <=> Precorrin 6X + NADPH + H+ (R05150, EC 1.3.1.54). Catalysed by precorrin-6A/cobalt-precorrin-6A reductase: Ctha_2214.
Precorrin 6Y => Precorrin 8X. 2 S-Adenosyl-L-methionine + Precorrin 6Y <=> 2 S-Adenosyl-L-homocysteine + Precorrin 8X + CO2 (R05149, EC 2.1.1.132). Catalysed by precorrin-6B C5,15-methyltransferase / cobalt-precorrin-6B C5,C15-methyltransferase: Ctha_2217.
Hydrogenobyrinate => Hydrogenobyrinate a,c diamide. Hydrogenobyrinate + 2 L-Glutamine + 2 ATP + 2 H2O <=> Hydrogenobyrinate a,c diamide + 2 Orthophosphate + 2 L-Glutamate + 2 ADP (R05224, EC 6.3.5.9). Catalysed by cobyrinic acid a,c-diamide synthase: Ctha_0796.
Hydrogenobyrinate a,c diamide => Cob(II)yrinate a,c diamide. Hydrogenobyrinate a,c diamide + Cobalt ion + ATP + H2O <=> Cob(II)yrinate a,c diamide + Orthophosphate + ADP + H+ (R05227, EC 6.6.1.2). Catalysed by cobaltochelatase CobN: Ctha_2441, Ctha_2445.
Coproporphyrinogen III => Coproporphyrin III. Coproporphyrinogen III + 3 Oxygen <=> Coproporphyrin III + 3 Hydrogen peroxide (R04178, EC 1.3.3.15). Catalysed by protoporphyrinogen/coproporphyrinogen III oxidase: Ctha_2411.
Cob(I)yrinate a,c diamide => Adenosyl cobyrinate a,c diamide. Cob(I)yrinate a,c diamide + ATP <=> Adenosyl cobyrinate a,c diamide + Triphosphate (R05220, EC 2.5.1.17). Catalysed by cob(I)alamin adenosyltransferase: Ctha_2211; cob(I)alamin adenosyltransferase: Ctha_2119.
Uroporphyrinogen I => Coproporphyrinogen I. Uroporphyrinogen I <=> Coproporphyrinogen I + 4 CO2 (R04972, EC 4.1.1.37). Catalysed by uroporphyrinogen decarboxylase: Ctha_0924.
Protoporphyrin => Magnesium protoporphyrin. ATP + Protoporphyrin + Magnesium cation + H2O <=> ADP + Orthophosphate + Magnesium protoporphyrin + 2 H+ (R03877, EC 6.6.1.1). Catalysed by magnesium chelatase subunit H: Ctha_1698, Ctha_1287, Ctha_1285; magnesium chelatase subunit D: Ctha_2074, Ctha_2443; magnesium chelatase subunit I: Ctha_2442, Ctha_2073, Ctha_2504.
Magnesium protoporphyrin => Magnesium protoporphyrin monomethyl ester. S-Adenosyl-L-methionine + Magnesium protoporphyrin <=> S-Adenosyl-L-homocysteine + Magnesium protoporphyrin monomethyl ester (R04237, EC 2.1.1.11). Catalysed by magnesium-protoporphyrin O-methyltransferase: Ctha_1284.
Divinylprotochlorophyllide => Protochlorophyllide. Divinylprotochlorophyllide + 2 H+ <=> Protochlorophyllide (R06271). Catalysed by divinyl protochlorophyllide a 8-vinyl-reductase: Ctha_0627.
Chlorophyllide => Chlorophyll a. Chlorophyllide + Phytyl diphosphate <=> Chlorophyll a + Diphosphate (R06284, EC 2.5.1.62). Catalysed by chlorophyll/bacteriochlorophyll a synthase: Ctha_2606, Ctha_2034.
Chlorophyllide => 3-Vinylbacteriochlorophyllide a. Chlorophyllide + 2 Reduced ferredoxin + ATP + H2O + 2 H+ <=> 3-Vinylbacteriochlorophyllide a + 2 Oxidized ferredoxin + ADP + Orthophosphate (R09053, EC 1.3.7.15). Catalysed by 3,8-divinyl chlorophyllide a/chlorophyllide a reductase subunit X: Ctha_2720; 3,8-divinyl chlorophyllide a/chlorophyllide a reductase subunit Y: Ctha_0198; 3,8-divinyl chlorophyllide a/chlorophyllide a reductase subunit Z: Ctha_0817.
3-Hydroxyethylbacteriochlorophyllide a => Bacteriochlorophyllide a. 3-Hydroxyethylbacteriochlorophyllide a + NAD+ <=> Bacteriochlorophyllide a + NADH + H+ (R09055, EC 1.1.1.396). Catalysed by bacteriochlorophyllide a dehydrogenase: Ctha_2719.
Bacteriochlorophyllide b => Geranylgeranyl bacteriochlorophyllide b. Bacteriochlorophyllide b + Geranylgeranyl diphosphate <=> Geranylgeranyl bacteriochlorophyllide b + Diphosphate (R11517, EC 2.5.1.133). Catalysed by chlorophyll/bacteriochlorophyll a synthase: Ctha_2606, Ctha_2034.
Geranylgeranyl bacteriochlorophyllide b => Bacteriochlorophyll b. Geranylgeranyl bacteriochlorophyllide b + 3 NADPH + 3 H+ <=> Bacteriochlorophyll b + 3 NADP+ (R11518, EC 1.3.1.111). Catalysed by geranylgeranyl diphosphate/geranylgeranyl-bacteriochlorophyllide a reductase: Ctha_1271.
Bacteriochlorophyllide a => Geranylgeranyl bacteriochlorophyllide a. Geranylgeranyl diphosphate + Bacteriochlorophyllide a <=> Geranylgeranyl bacteriochlorophyllide a + Diphosphate (R11514, EC 2.5.1.133). Catalysed by chlorophyll/bacteriochlorophyll a synthase: Ctha_2606, Ctha_2034.
Geranylgeranyl bacteriochlorophyllide a => Bacteriochlorophyll a. Bacteriochlorophyll a + 3 NADP+ <=> Geranylgeranyl bacteriochlorophyllide a + 3 NADPH + 3 H+ (R11226, EC 1.3.1.111). Catalysed by geranylgeranyl diphosphate/geranylgeranyl-bacteriochlorophyllide a reductase: Ctha_1271.
3-Hydroxyethylchlorophyllide a => 3-Hydroxyethylbacteriochlorophyllide a. 3-Hydroxyethylchlorophyllide a + 2 Reduced ferredoxin + ATP + H2O + 2 H+ <=> 3-Hydroxyethylbacteriochlorophyllide a + 2 Oxidized ferredoxin + ADP + Orthophosphate (R09060, EC 1.3.7.15). Catalysed by 3,8-divinyl chlorophyllide a/chlorophyllide a reductase subunit X: Ctha_2720; 3,8-divinyl chlorophyllide a/chlorophyllide a reductase subunit Y: Ctha_0198; 3,8-divinyl chlorophyllide a/chlorophyllide a reductase subunit Z: Ctha_0817.
Chlorophyllide => 8-Ethyl-12-methyl-3-vinylbacteriochlorophyllide d. Chlorophyllide + H2O <=> 8-Ethyl-12-methyl-3-vinylbacteriochlorophyllide d + Methanol + CO2 (R09061, EC 3.1.1.100). Catalysed by chlorophyllide a hydrolase: Ctha_2200.
8-Ethyl-12-methyl-3-vinylbacteriochlorophyllide d => 8,12-Diethyl-3-vinylbacteriochlorophyllide d. 8-Ethyl-12-methyl-3-vinylbacteriochlorophyllide d + S-Adenosyl-L-methionine <=> 8,12-Diethyl-3-vinylbacteriochlorophyllide d + S-Adenosyl-L-homocysteine (R11507, EC 2.1.1.331). Catalysed by bacteriochlorophyllide d C-12(1)-methyltransferase: Ctha_2306.
8,12-Diethyl-3-vinylbacteriochlorophyllide d => 12-Ethyl-8-propyl-3-vinylbacteriochlorophyllide d. 8,12-Diethyl-3-vinylbacteriochlorophyllide d + S-Adenosyl-L-methionine <=> 12-Ethyl-8-propyl-3-vinylbacteriochlorophyllide d + S-Adenosyl-L-homocysteine (R11508, EC 2.1.1.332). Catalysed by bacteriochlorophyllide d C-8(2)-methyltransferase: Ctha_1292.
12-Ethyl-8-propyl-3-vinylbacteriochlorophyllide d => 12-Ethyl-8-isobutyl-3-vinylbacteriochlorophyllide d. 12-Ethyl-8-propyl-3-vinylbacteriochlorophyllide d + S-Adenosyl-L-methionine <=> 12-Ethyl-8-isobutyl-3-vinylbacteriochlorophyllide d + S-Adenosyl-L-homocysteine (R11509, EC 2.1.1.332). Catalysed by bacteriochlorophyllide d C-8(2)-methyltransferase: Ctha_1292.
Links 12-Ethyl-8-isobutyl-3-vinylbacteriochlorophyllide d and 12-Ethyl-8-isobutylbacteriochlorophyllide d. 12-Ethyl-8-isobutyl-3-vinylbacteriochlorophyllide d + H2O <=> 12-Ethyl-8-isobutylbacteriochlorophyllide d (R11513, EC 4.2.1.169). Catalysed by 3-vinyl bacteriochlorophyllide hydratase: Ctha_2718.
Links 12-Ethyl-8-propyl-3-vinylbacteriochlorophyllide d and 12-Ethyl-8-propylbacteriochlorophyllide d. 12-Ethyl-8-propyl-3-vinylbacteriochlorophyllide d + H2O <=> 12-Ethyl-8-propylbacteriochlorophyllide d (R11512, EC 4.2.1.169). Catalysed by 3-vinyl bacteriochlorophyllide hydratase: Ctha_2718.
Links 8,12-Diethyl-3-vinylbacteriochlorophyllide d and 8,12-Diethylbacteriochlorophyllide d. 8,12-Diethyl-3-vinylbacteriochlorophyllide d + H2O <=> 8,12-Diethylbacteriochlorophyllide d (R11511, EC 4.2.1.169). Catalysed by 3-vinyl bacteriochlorophyllide hydratase: Ctha_2718.
Links 8-Ethyl-12-methyl-3-vinylbacteriochlorophyllide d and 8-Ethyl-12-methylbacteriochlorophyllide d. 8-Ethyl-12-methyl-3-vinylbacteriochlorophyllide d + H2O <=> 8-Ethyl-12-methylbacteriochlorophyllide d (R11510, EC 4.2.1.169). Catalysed by 3-vinyl bacteriochlorophyllide hydratase: Ctha_2718.
Chlorophyllide b => Chlorophyll b. Chlorophyllide b + Phytyl diphosphate <=> Chlorophyll b + Diphosphate (R09067, EC 2.5.1.62). Catalysed by chlorophyll/bacteriochlorophyll a synthase: Ctha_2606, Ctha_2034.
Protochlorophyllide => Chlorophyllide. Chlorophyllide + Oxidized ferredoxin + 2 ADP + 2 Orthophosphate <=> Protochlorophyllide + Reduced ferredoxin + 2 ATP + 2 H2O (R06282, EC 1.3.7.7). Catalysed by light-independent protochlorophyllide reductase subunit L: Ctha_1371; light-independent protochlorophyllide reductase subunit N: Ctha_1373; light-independent protochlorophyllide reductase subunit B: Ctha_1372.
Divinylprotochlorophyllide => Protochlorophyllide. Protochlorophyllide + 2 Oxidized ferredoxin <=> Divinylprotochlorophyllide + 2 Reduced ferredoxin + 2 H+ (R11519, EC 1.3.7.13). Catalysed by 3,8-divinyl protochlorophyllide a 8-vinyl-reductase (ferredoxin): Ctha_1208.
13(1)-Oxo-magnesium-protoporphyrin IX 13-monomethyl ester => Divinylprotochlorophyllide. 13(1)-Oxo-magnesium-protoporphyrin IX 13-monomethyl ester + S-Adenosyl-L-methionine <=> Divinylprotochlorophyllide + 5'-Deoxyadenosine + L-Methionine (R06270, EC 1.21.98.3). Catalysed by anaerobic magnesium-protoporphyrin IX monomethyl ester cyclase: Ctha_0811.
13(1)-Hydroxy-magnesium-protoporphyrin IX 13-monomethyl ester => 13(1)-Oxo-magnesium-protoporphyrin IX 13-monomethyl ester. 13(1)-Hydroxy-magnesium-protoporphyrin IX 13-monomethyl ester + S-Adenosyl-L-methionine <=> 13(1)-Oxo-magnesium-protoporphyrin IX 13-monomethyl ester + 5'-Deoxyadenosine + L-Methionine (R06269, EC 1.21.98.3). Catalysed by anaerobic magnesium-protoporphyrin IX monomethyl ester cyclase: Ctha_0811.
Magnesium protoporphyrin monomethyl ester => 13(1)-Hydroxy-magnesium-protoporphyrin IX 13-monomethyl ester. Magnesium protoporphyrin monomethyl ester + S-Adenosyl-L-methionine + H2O <=> 13(1)-Hydroxy-magnesium-protoporphyrin IX 13-monomethyl ester + 5'-Deoxyadenosine + L-Methionine (R06268, EC 1.21.98.3). Catalysed by anaerobic magnesium-protoporphyrin IX monomethyl ester cyclase: Ctha_0811.
Fe2+ => Fe3+. Oxygen + 4 Fe2+ + 4 H+ <=> 4 Fe3+ + 2 H2O (R00078, EC 1.16.3.1). Catalysed by bacterioferritin: Ctha_1397.
Heme O => Heme A. Heme O + H2O + 2 Acceptor <=> Heme A + 2 Reduced acceptor (R07412, EC 1.17.99.9). Catalysed by heme a synthase: Ctha_2324.
Cob(I)alamin => Cobamide coenzyme. ATP + Cob(I)alamin <=> Triphosphate + Cobamide coenzyme (R01492, EC 2.5.1.17). Catalysed by cob(I)alamin adenosyltransferase: Ctha_2211; cob(I)alamin adenosyltransferase: Ctha_2119.
L-Threonine O-3-phosphate => D-1-Aminopropan-2-ol O-phosphate. L-Threonine O-3-phosphate <=> D-1-Aminopropan-2-ol O-phosphate + CO2 (R06530, EC 4.1.1.81). Catalysed by threonine-phosphate decarboxylase: Ctha_1274.
Cobinamide => Adenosyl cobinamide. ATP + Cobinamide <=> Triphosphate + Adenosyl cobinamide (R07268, EC 2.5.1.17). Catalysed by cob(I)alamin adenosyltransferase: Ctha_2211; cob(I)alamin adenosyltransferase: Ctha_2119.
Links Bacteriochlorophyllide d and Bacteriochlorophyllide c. Bacteriochlorophyllide d + S-Adenosyl-L-methionine <=> Bacteriochlorophyllide c + S-Adenosyl-L-homocysteine (R09063, EC 2.1.1.333). Catalysed by bacteriochlorophyllide d C-20 methyltransferase: Ctha_1500.
Bacteriochlorophyllide c => Bacteriochlorophyll c. Bacteriochlorophyllide c + trans,trans-Farnesyl diphosphate <=> Bacteriochlorophyll c + Diphosphate (R09064, EC 2.5.1.-). Catalysed by bacteriochlorophyll c synthase: Ctha_0582.
Links Bacteriochlorophyllide d and Bacteriochlorophyll d. Bacteriochlorophyllide d + trans,trans-Farnesyl diphosphate <=> Bacteriochlorophyll d + Diphosphate (R09065, EC 2.5.1.-). Catalysed by bacteriochlorophyll c synthase: Ctha_0582.

[Modules complete in this genome]
Cobalamin biosynthesis, cobyrinate a,c-diamide => cobalamin (M00122)
